A KEGG organism pathway
Organism: Shewanella polaris (Prokaryotes > Bacteria > other Gammaproteobacteria > Shewanella)
The steps and any description are KEGG's general ones. This genome's genes are matched to them by orthology.

## Reactions
UDP-glucose <=> UDP-glucuronate. UDP-glucose + H2O + 2 NAD+ <=> UDP-glucuronate + 2 NADH + 2 H+ (R00286, EC 1.1.1.22). Catalysed by UDPglucose 6-dehydrogenase: FH971_05675.
D-Glucose 1-phosphate => UDP-glucose. UTP + D-Glucose 1-phosphate <=> Diphosphate + UDP-glucose (R00289, EC 2.7.7.9). Catalysed by UTP--glucose-1-phosphate uridylyltransferase: galU (FH971_05685), galU (FH971_12715).
4-Deoxy-L-threo-hex-4-enopyranuronate <=> 5-Dehydro-4-deoxy-D-glucuronate (R13196, EC 4.2.99.25). Catalysed by unsaturated pyranuronate lyase: FH971_04065.
D-Ribulose 5-phosphate <=> D-Xylulose 5-phosphate (R01529, EC 5.1.3.1). Catalysed by ribulose-phosphate 3-epimerase: FH971_01735.

This pathway is Pentose and glucuronate interconversions - Shewanella polaris.
KEGG pathway spol00040
Class: Metabolism > Carbohydrate metabolism
